Organism: Bradyrhizobium sacchari. Proteins placed by automatic annotation (unreviewed entries).

Sub-pathway: alpha-ribazole from 5,6-dimethylbenzimidazole
Step 1 of 2: nicotinate-nucleotide--dimethylbenzimidazole phosphoribosyltransferase (EC 2.4.2.21). Genes: cobT (FBZ95_10781, A0A560JIS2)
  5,6-dimethylbenzimidazole + nicotinate beta-D-ribonucleotide = alpha-ribazole 5'-phosphate + nicotinate + H(+) [RHEA:11196]

Pathway: alpha-ribazole biosynthesis (nucleoside biosynthesis) in Bradyrhizobium sacchari.
